Organism: Alkalispirochaeta americana. Proteins placed by automatic annotation (unreviewed entries).

Sub-pathway: D-ribulose 5-phosphate from D-glucose 6-phosphate (oxidative stage)
Step 1 of 3: glucose-6-phosphate dehydrogenase (NADP(+)) (EC 1.1.1.49); glucose-6-phosphate dehydrogenase [NAD(P)(+)] (EC 1.1.1.363). Genes: zwf (SAMN05920897_10824, A0A1N6SCN1)
  D-glucose 6-phosphate + NADP(+) = 6-phospho-D-glucono-1,5-lactone + NADPH + H(+) [RHEA:15841]
Step 3 of 3: phosphogluconate dehydrogenase (NADP(+)-dependent, decarboxylating) (EC 1.1.1.44). Genes: SAMN05920897_11339 (A0A1N6UVU1), SAMN05920897_11338 (A0A1N6UWP9)
  6-phospho-D-gluconate + NADP(+) = D-ribulose 5-phosphate + CO2 + NADPH [RHEA:10116]

Pathway: pentose phosphate pathway (carbohydrate degradation) in Alkalispirochaeta americana.
